# Photosynthesis > photophosphorylation > ATP synthase complex > membrane CF0 subcomplex

Organism: Solanum tuberosum
Source: MapMan bin assignment (Mercator4 v7, UniTato)

Photosynthesis > photophosphorylation > ATP synthase complex > membrane CF0 subcomplex > subunit b (1):
Sotub09g017910

Photosynthesis > photophosphorylation > ATP synthase complex > membrane CF0 subcomplex > subunit b_ (2):
Soltu.DM.06G019380, Soltu.DM.06G019410

Identifier: 1.1.9.1
Parent bin: Photosynthesis > photophosphorylation > ATP synthase complex
Child terms with annotated genes: Photosynthesis > photophosphorylation > ATP synthase complex > membrane CF0 subcomplex > subunit b (1); Photosynthesis > photophosphorylation > ATP synthase complex > membrane CF0 subcomplex > subunit b_ (2)
